Guanine degradation in Aspergillus aculeatus ATCC 16872

Class: Purine metabolism. Proteins placed by automatic annotation (unreviewed entries).

Sub-pathway: xanthine from guanine
Step 1 of 1: guanine deaminase (EC 3.5.4.3). Genes: ASPACDRAFT_51304 (A0A1L9WZ50)
  guanine + H2O + H(+) = xanthine + NH4(+) [RHEA:14665]
